MapMan bin: RNA biosynthesis > transcriptional regulation > transcriptional repression > PPD-KIX repressor complex > component PEAPOD
Species: Medicago truncatula
Database: MapMan bin assignment (PLAZA 5.0)
Identifier: 15.5.51.7.1
Parent bin: RNA biosynthesis > transcriptional regulation > transcriptional repression > PPD-KIX repressor complex

Genes assigned to this bin (1):
- Medtr1g102900
